L-isoleucine biosynthesis in Sparassis crispa

Class: Amino-acid biosynthesis. Proteins placed by automatic annotation (unreviewed entries).

Sub-pathway: 2-oxobutanoate from L-threonine
Step 1 of 1: threonine ammonia-lyase (EC 4.3.1.19). Genes: SCP_0303200 (A0A401GEP9)
  L-threonine = 2-oxobutanoate + NH4(+) [RHEA:22108]

Sub-pathway: L-isoleucine from 2-oxobutanoate
Step 1 of 4: acetolactate synthase (EC 2.2.1.6). Genes: SCP_0402190 (A0A401GIB9)
  2 pyruvate + H(+) = (2S)-2-acetolactate + CO2 [RHEA:25249]
Step 2 of 4: ketol-acid reductoisomerase (NADP(+)) (EC 1.1.1.86); ketol-acid reductoisomerase [NAD(P)(+)] (EC 1.1.1.383). Genes: SCP_1303270 (A0A401H251)
  (2R)-2,3-dihydroxy-3-methylbutanoate + NADP(+) = (2S)-2-acetolactate + NADPH + H(+) [RHEA:22068]
  (2R,3R)-2,3-dihydroxy-3-methylpentanoate + NADP(+) = (S)-2-ethyl-2-hydroxy-3-oxobutanoate + NADPH + H(+) [RHEA:13493]
Step 3 of 4: dihydroxy-acid dehydratase (EC 4.2.1.9). Genes: SCP_0308940 (A0A401GG59), SCP_0701920 (A0A401GS16)
  (2R)-2,3-dihydroxy-3-methylbutanoate = 3-methyl-2-oxobutanoate + H2O [RHEA:24809]
  (2R,3R)-2,3-dihydroxy-3-methylpentanoate = (S)-3-methyl-2-oxopentanoate + H2O [RHEA:27694]

Not placed at a step:
Other members. Genes: SCP_0108700 (A0A401G767), SCP_0311700 (A0A401GH39)
